Pantothenate and CoA biosynthesis - Halosimplex rubrum
KEGG pathway hrr00770
Organism: Halosimplex rubrum (Prokaryotes > Archaea > Methanobacteriota > Halosimplex)
Derived from the reference map by orthology, which does not show that the pathway is active here.
Class: Metabolism > Metabolism of cofactors and vitamins

[Coenzyme A biosynthesis, archaea, 2-oxoisovalerate => 4-phosphopantoate => CoA (module M00914, complete in this genome)]
1) 3-Methyl-2-oxobutanoic acid => 2-Dehydropantoate. 5,10-Methylenetetrahydrofolate + 3-Methyl-2-oxobutanoic acid + H2O <=> Tetrahydrofolate + 2-Dehydropantoate (R01226, EC 2.1.2.11). Catalysed by 3-methyl-2-oxobutanoate hydroxymethyltransferase: panB (HZS55_21725).
2) 2-Dehydropantoate <=> (R)-Pantoate. (R)-Pantoate + NADP+ <=> 2-Dehydropantoate + NADPH + H+ (R02472, EC 1.1.1.169). Catalysed by 2-dehydropantoate 2-reductase: HZS55_00530.
3) (R)-Pantoate => (R)-4-Phosphopantoate. ATP + (R)-Pantoate <=> ADP + (R)-4-Phosphopantoate (R09378, EC 2.7.1.169). Catalysed by pantoate kinase: HZS55_08725.
4) (R)-4-Phosphopantoate => D-4'-Phosphopantothenate. ATP + (R)-4-Phosphopantoate + beta-Alanine <=> AMP + Diphosphate + D-4'-Phosphopantothenate (R09379, EC 6.3.2.36). Catalysed by 4-phosphopantoate---beta-alanine ligase: HZS55_08705.
5) D-4'-Phosphopantothenate => (R)-4'-Phosphopantothenoyl-L-cysteine. CTP + D-4'-Phosphopantothenate + L-Cysteine <=> CMP + Diphosphate + (R)-4'-Phosphopantothenoyl-L-cysteine (R04231, EC 6.3.2.5). Catalysed by phosphopantothenoylcysteine decarboxylase / phosphopantothenate---cysteine ligase: coaBC (HZS55_19320).
6) (R)-4'-Phosphopantothenoyl-L-cysteine => Pantetheine 4'-phosphate. (R)-4'-Phosphopantothenoyl-L-cysteine <=> Pantetheine 4'-phosphate + CO2 (R03269, EC 4.1.1.36). Catalysed by phosphopantothenoylcysteine decarboxylase / phosphopantothenate---cysteine ligase: coaBC.
7) Pantetheine 4'-phosphate <=> Dephospho-CoA. ATP + Pantetheine 4'-phosphate <=> Diphosphate + Dephospho-CoA (R03035, EC 2.7.7.3). Catalysed by pantetheine-phosphate adenylyltransferase: HZS55_01200, HZS55_18525.
8) Dephospho-CoA => CoA. GTP + Dephospho-CoA <=> GDP + CoA (R12608, EC 2.7.1.237). Catalysed by GTP-dependent dephospho-CoA kinase: HZS55_03015.

[Pantothenate biosynthesis, valine/L-aspartate => pantothenate (module M00119, partly present)]
1) L-Valine <=> 3-Methyl-2-oxobutanoic acid. L-Valine + 2-Oxoglutarate <=> 3-Methyl-2-oxobutanoic acid + L-Glutamate (R01214, EC 2.6.1.42). Catalysed by branched-chain amino acid aminotransferase: HZS55_00895, HZS55_01430.
2) 3-Methyl-2-oxobutanoic acid => 2-Dehydropantoate. Reaction R01226 (panB), as in step 1 of module M00914.
3) 2-Dehydropantoate <=> (R)-Pantoate. Reaction R02472 (HZS55_00530), as in step 2 of module M00914.
4) New starting compound: L-Aspartate => beta-Alanine. L-Aspartate <=> beta-Alanine + CO2 (R00489, EC 4.1.1.11). Catalysed by tyrosine decarboxylase / aspartate 1-decarboxylase: mfnA (HZS55_08855).
5) (R)-Pantoate + beta-Alanine => Pantothenate. Reaction R02473. No gene is listed for this step.

[Further reactions]
- 3-Aminopropanal => beta-Alanine. 3-Aminopropanal + NAD+ + H2O <=> beta-Alanine + NADH + H+ (R00904, EC 1.2.1.3). Catalysed by aldehyde dehydrogenase (NAD+): HZS55_14845, HZS55_16195.
- Pyruvate => (S)-2-Acetolactate. (S)-2-Acetolactate + CO2 <=> 2 Pyruvate (R00226, EC 2.2.1.6). Catalysed by acetolactate synthase I/II/III large subunit: ilvB (HZS55_14870); acetolactate synthase I/III small subunit: ilvN (HZS55_14875).
- (S)-2-Acetolactate => (R)-2,3-Dihydroxy-3-methylbutanoate. (R)-2,3-Dihydroxy-3-methylbutanoate + NADP+ <=> (S)-2-Acetolactate + NADPH + H+ (R04439, EC 1.1.1.86). Catalysed by ketol-acid reductoisomerase: ilvC (HZS55_14880).
- (R)-2,3-Dihydroxy-3-methylbutanoate => 3-Methyl-2-oxobutanoic acid. (R)-2,3-Dihydroxy-3-methylbutanoate <=> 3-Methyl-2-oxobutanoic acid + H2O (R04441, EC 4.2.1.9). Catalysed by dihydroxy-acid dehydratase: ilvD (HZS55_02610).

[Modules complete in this genome]
- Valine/isoleucine biosynthesis, pyruvate => valine / 2-oxobutanoate => isoleucine (M00019)
- Coenzyme A biosynthesis, archaea, 2-oxoisovalerate => 4-phosphopantoate => CoA (M00914)
